Path2Models BMID000000140833: genome-scale metabolic model of Populus trichocarpa
Generated automatically from KEGG and MetaCyc with the SuBliMinaL Toolbox for the Path2Models project (PMID 24180668). The file also holds 1470 placeholder transport steps without genes, one for each metabolite, which are not listed.

The model has 1571 reactions, 2882 metabolites and 2120 genes. Metabolites by compartment: intracellular 1425, extracellular 1424, biomass 33.
The model assigns no subsystems; reactions are grouped by the KEGG pathway of their KEGG reaction, so a group may be only a fragment of its pathway. Arrows are two-way because the pipeline did not curate directions.

Subsystems (reactions, genes):
- Purine metabolism: 85, 166
- Pyrimidine metabolism: 76, 123
- Flavonoid biosynthesis: 54, 33
- Fatty acid biosynthesis: 53, 63
- Phenylpropanoid biosynthesis: 52, 113
- Amino sugar and nucleotide sugar metabolism: 50, 134
- Arginine and proline metabolism: 49, 83
- Glycerophospholipid metabolism: 47, 88
- Glycolysis / Gluconeogenesis: 43, 170
- Porphyrin and chlorophyll metabolism: 43, 55
- Carotenoid biosynthesis: 43, 38
- Cysteine and methionine metabolism: 40, 104
- Steroid biosynthesis: 38, 37
- Pyruvate metabolism: 36, 124
- Glycine, serine and threonine metabolism: 34, 76
- Starch and sucrose metabolism: 34, 169
- Terpenoid backbone biosynthesis: 33, 69
- Alanine, aspartate and glutamate metabolism: 32, 56
- Fatty acid degradation: 31, 57
- Phenylalanine, tyrosine and tryptophan biosynthesis: 31, 58
- Ubiquinone and other terpenoid-quinone biosynthesis: 30, 49
- Valine, leucine and isoleucine degradation: 29, 73
- Reactions with no subsystem: 29, 156
- Fatty acid elongation: 29, 53
- Inositol phosphate metabolism: 27, 65
- Galactose metabolism: 27, 51
- N-Glycan biosynthesis: 27, 46
- Citrate cycle (TCA cycle): 25, 83
- Glyoxylate and dicarboxylate metabolism: 25, 85
- Brassinosteroid biosynthesis: 25, 11
- Valine, leucine and isoleucine biosynthesis: 24, 19
- alpha-Linolenic acid metabolism: 24, 33
- Aminoacyl-tRNA biosynthesis: 24, 54
- Carbon fixation in photosynthetic organisms: 23, 104
- Glutathione metabolism: 23, 101
- Methane metabolism: 22, 170
- Carbon fixation pathways in prokaryotes: 22, 115
- One carbon pool by folate: 22, 31
- Pantothenate and CoA biosynthesis: 22, 35
- Folate biosynthesis: 22, 19
- Pentose phosphate pathway: 20, 71
- Fructose and mannose metabolism: 19, 64
- Ascorbate and aldarate metabolism: 19, 43
- Glycerolipid metabolism: 19, 61
- Sphingolipid metabolism: 19, 25
- Lysine degradation: 18, 42
- Nicotinate and nicotinamide metabolism: 18, 19
- Butanoate metabolism: 17, 47
- Tryptophan metabolism: 17, 36
- Tyrosine metabolism: 17, 53
- Diterpenoid biosynthesis: 17, 17
- Propanoate metabolism: 16, 37
- beta-Alanine metabolism: 16, 49
- Lysine biosynthesis: 16, 25
- Phenylalanine metabolism: 15, 105
- Cyanoamino acid metabolism: 15, 39
- Various types of N-glycan biosynthesis: 15, 27
- Biosynthesis of unsaturated fatty acids: 14, 52
- Pentose and glucuronate interconversions: 13, 61
- Sulfur metabolism: 12, 33
- Thiamine metabolism: 12, 15
- Biotin metabolism: 12, 20
- Cutin, suberine and wax biosynthesis: 11, 20
- Nitrogen metabolism: 11, 39
- Histidine metabolism: 11, 25
- Selenocompound metabolism: 11, 20
- Ether lipid metabolism: 11, 34
- Stilbenoid, diarylheptanoid and gingerol biosynthesis: 10, 13
- Glycosylphosphatidylinositol(GPI)-anchor biosynthesis: 9, 19
- Vitamin B6 metabolism: 9, 8
- Zeatin biosynthesis: 9, 22
- Riboflavin metabolism: 8, 10
- Arachidonic acid metabolism: 7, 20
- Lipopolysaccharide biosynthesis: 7, 8
- Caffeine metabolism: 6, 2
- Taurine and hypotaurine metabolism: 6, 32
- Tropane, piperidine and pyridine alkaloid biosynthesis: 6, 32
- Glycosaminoglycan degradation: 6, 12
- Isoquinoline alkaloid biosynthesis: 5, 28
- Sesquiterpenoid and triterpenoid biosynthesis: 5, 13
- Chloroalkane and chloroalkene degradation: 5, 24
- C5-Branched dibasic acid metabolism: 4, 7
- Streptomycin biosynthesis: 4, 15
- Glycosphingolipid biosynthesis - ganglio series: 4, 5
- Lipoic acid metabolism: 4, 5
- Steroid hormone biosynthesis: 4, 1
- Benzoate degradation: 3, 5
- Synthesis and degradation of ketone bodies: 3, 6
- Insect hormone biosynthesis: 3, 3
- D-Glutamine and D-glutamate metabolism: 3, 17
- Glucosinolate biosynthesis: 3, 6
- Styrene degradation: 3, 3
- Linoleic acid metabolism: 3, 18
- Glycosphingolipid biosynthesis - globo series: 3, 12
- Limonene and pinene degradation: 3, 11
- Flavone and flavonol biosynthesis: 3, 2
- Anthocyanin biosynthesis: 3, 1
- Betalain biosynthesis: 2, 6
- Other types of O-glycan biosynthesis: 2, 3
- Monoterpenoid biosynthesis: 2, 2
- Phosphonate and phosphinate metabolism: 2, 5
- Peptidoglycan biosynthesis: 2, 2
- Chlorocyclohexane and chlorobenzene degradation: 2, 2
- Retinol metabolism: 2, 17
- Aminobenzoate degradation: 1, 2
- Biosynthesis of siderophore group nonribosomal peptides: 1, 1
- Novobiocin biosynthesis: 1, 20
- Atrazine degradation: 1, 1
- Caprolactam degradation: 1, 1
- Indole alkaloid biosynthesis: 1, 1
- Benzoxazinoid biosynthesis: 1, 1
- Tetracycline biosynthesis: 1, 11
- Aflatoxin biosynthesis: 1, 11
- Bisphenol degradation: 1, 2
- Fluorobenzoate degradation: 1, 2
- Butirosin and neomycin biosynthesis: 1, 6
- Biosynthesis of ansamycins: 1, 3
- Geraniol degradation: 1, 1

Biomass reaction BIOMASS_REACTION: glycine + L-tyrosine zwitterion + L-aspartate(1-) + L-lysinium(1+) + L-threonine zwitterion + L-isoleucine zwitterion + L-leucine zwitterion + L-valine zwitterion + L-argininium(1+) + L-asparagine zwitterion + glutamate(1-) + L-glutamine zwitterion + L-proline + L-histidine zwitterion + L-alanine zwitterion + L-serine + L-cysteine zwitterion + L-methionine zwitterion + L-phenylalanine + L-tryptophan zwitterion + AMP + GMP(3-) + CMP + UMP(2-) + dAMP + dGMP(2-) + dCMP(2-) + dTMP + glycogen + ATP => ADP + phosphate + biomass